Organism: Mucilaginibacter conchicola. Proteins placed by automatic annotation (unreviewed entries).

Member: glycine hydroxymethyltransferase (EC 2.1.2.1). Genes: glyA (D0C36_09310, A0A372P0P3)
  (6R)-5,10-methylene-5,6,7,8-tetrahydrofolate + glycine + H2O = (6S)-5,6,7,8-tetrahydrofolate + L-serine [RHEA:15481]
Member: methylenetetrahydrofolate reductase (NADH) (EC 1.5.1.54); methylenetetrahydrofolate reductase [NAD(P)H] (EC 1.5.1.20). Genes: metF (D0C36_11885, A0A372NU56)
  (6S)-5-methyl-5,6,7,8-tetrahydrofolate + NAD(+) = (6R)-5,10-methylene-5,6,7,8-tetrahydrofolate + NADH + H(+) [RHEA:19821]
Member: methylenetetrahydrofolate dehydrogenase (NADP(+)) (EC 1.5.1.5); methenyltetrahydrofolate cyclohydrolase (EC 3.5.4.9). Genes: folD (D0C36_01320, A0A372NWC7)
  (6R)-5,10-methylene-5,6,7,8-tetrahydrofolate + NADP(+) = (6R)-5,10-methenyltetrahydrofolate + NADPH [RHEA:22812]
  (6R)-5,10-methenyltetrahydrofolate + H2O = (6R)-10-formyltetrahydrofolate + H(+) [RHEA:23700]

Pathway: tetrahydrofolate interconversion (one-carbon metabolism) in Mucilaginibacter conchicola.
